Carbohydrate-active enzymes of one genome, by CAZy family (locus or protein name [GenBank protein]).
Glycoside Hydrolases (GH) in 20 proteins; GlycosylTransferases (GT) in 24 proteins; Carbohydrate Esterases (CE) in 3 proteins; Auxiliary Activitys (AA) in 1 proteins; Carbohydrate-Binding Modules (CBM) in 8 proteins

GH3
  TUM17379_27110 (NagZ) [BCV45693.1]
GH20
  TUM17379_12170 (HexB) [BCV44199.1]
GH23
  TUM17379_20120 (SltY) [BCV44994.1]
  TUM17379_15440 (MltF) [BCV44526.1]
  TUM17379_01100 [BCV43092.1]
GH23+CBM50+CBM50+CBM50
  TUM17379_20230 [BCV45005.1]
GH57
  TUM17379_13640 [BCV44346.1]
GH63
  TUM17379_01390 [BCV43121.1]
GH73
  TUM17379_14010 (FlgJ) [BCV44383.1]
GH77
  TUM17379_11990 (MalQ) [BCV44181.1]
GH103
  TUM17379_18680 [BCV44850.1]
  TUM17379_32340 (MltB) [BCV46216.1]
  TUM17379_23430 [BCV45325.1]
GH109
  TUM17379_16120 (Naga_2) [BCV44594.1]
GHnc
  TUM17379_28540 [BCV45836.1]
  TUM17379_21500 [BCV45132.1]
  TUM17379_32350 (RlpA) [BCV46217.1]
  TUM17379_23940 (YceG) [BCV45376.1]
GT1
  TUM17379_37670 [BCV46749.1]
GT2
  TUM17379_05010 (MxdB) [BCV43483.1]
  TUM17379_14750 (fragment) [BCV44457.1]
  TUM17379_39710 [BCV46953.1]
  TUM17379_42500 [BCV47232.1]
GT4
  TUM17379_14770 (fragment) [BCV44459.1]
  TUM17379_14760 (fragment) [BCV44458.1]
  TUM17379_21980 (fragment) [BCV45180.1]
  TUM17379_22010 [BCV45183.1]
  TUM17379_42530 [BCV47235.1]
  TUM17379_42580 (WabH) [BCV47240.1]
GT5
  TUM17379_12040 (GlgA) [BCV44186.1]
GT9
  TUM17379_42600 (WaaC) [BCV47242.1]
GT19
  TUM17379_29520 (LpxB) [BCV45934.1]
GT28
  TUM17379_04090 (MurG) [BCV43391.1]
GT30
  TUM17379_42620 (KdtA) [BCV47244.1]
GT35
  TUM17379_12020 (GlgP) [BCV44184.1]
GT51
  TUM17379_07030 (MtgA) [BCV43685.1]
  TUM17379_09730 (MrcB) [BCV43955.1]
  TUM17379_38410 (PbpC) [BCV46823.1]
  TUM17379_02800 (McrA) [BCV43262.1]
GT104
  TUM17379_21700 [BCV45152.1]
GT119
  TUM17379_04080 (FtsW) [BCV43390.1]
  TUM17379_32330 (MrdB) [BCV46215.1]
CE9
  TUM17379_16160 (Naga_3) [BCV44598.1]
  TUM17379_12200 (Naga_1) [BCV44202.1]
CE11
  TUM17379_04140 (LpxC) [BCV43396.1]
AA10+CBM73
  TUM17379_33910 (GbpA) [BCV46373.1]
CBM13
  TUM17379_15690 [BCV44551.1]
CBM48+GH13
  TUM17379_12010 (GlgX) [BCV44183.1]
  TUM17379_12000 (GlgB) [BCV44182.1]
CBM50
  TUM17379_06200 (AmiB) [BCV43602.1]
  TUM17379_00290 [BCV43011.1]
  TUM17379_28720 (NlpD) [BCV45854.1]

Together, these records describe Shewanella algae TUM17379.